# Butanoate metabolism - Erythranthe guttata (spotted monkey flower)
KEGG pathway egt00650
Organism: Erythranthe guttata (spotted monkey flower) (Eukaryotes > Plants > Eudicots > Lopseed family)
Derived from the reference map by orthology, which does not show that the pathway is active here.
Class: Metabolism > Carbohydrate metabolism

GABA (gamma-Aminobutyrate) shunt (module M00027, complete in this genome)
(1) L-Glutamate => 4-Aminobutanoate. L-Glutamate <=> 4-Aminobutanoate + CO2 (R00261, EC 4.1.1.15). Catalysed by glutamate decarboxylase: 105950452, 105965109.
(2) 4-Aminobutanoate <=> Succinate semialdehyde. 4-Aminobutanoate + Pyruvate <=> Succinate semialdehyde + L-Alanine (R10178, EC 2.6.1.96). Catalysed by 4-aminobutyrate---pyruvate transaminase: POP2 (105951954).
(3) Succinate semialdehyde => Succinate. Succinate semialdehyde + NAD+ + H2O <=> Succinate + NADH + H+ (R00713, EC 1.2.1.24). Catalysed by succinate-semialdehyde dehydrogenase, mitochondrial: ALDH5F1 (105968862).

Ketone body biosynthesis, acetyl-CoA => acetoacetate/3-hydroxybutyrate/acetone (module M00088, partly present)
(1) Acetyl-CoA <=> Acetoacetyl-CoA. 2 Acetyl-CoA <=> CoA + Acetoacetyl-CoA (R00238, EC 2.3.1.9). Catalysed by acetyl-CoA C-acetyltransferase: AACT1 (105969066), ACAT2 (105951914).
(2) Acetoacetyl-CoA + Acetyl-CoA => (S)-3-Hydroxy-3-methylglutaryl-CoA. (S)-3-Hydroxy-3-methylglutaryl-CoA + CoA <=> Acetyl-CoA + H2O + Acetoacetyl-CoA (R01978, EC 2.3.3.10). Catalysed by hydroxymethylglutaryl-CoA synthase: HMGS (105956193).
(3) (S)-3-Hydroxy-3-methylglutaryl-CoA => Acetoacetate + Acetyl-CoA. (S)-3-Hydroxy-3-methylglutaryl-CoA <=> Acetyl-CoA + Acetoacetate (R01360, EC 4.1.3.4). Catalysed by hydroxymethylglutaryl-CoA lyase: 105974104, 105949440.
(4) Acetoacetate <=> (R)-3-Hydroxybutanoate. Reaction R01361. No gene is listed for this step.
(5) From the product of step 3: Acetoacetate => Acetone. Reaction R01366. No gene is listed for this step.

Further reactions
  Pyruvate => (S)-2-Acetolactate. (S)-2-Acetolactate + CO2 <=> 2 Pyruvate (R00226, EC 2.2.1.6). Catalysed by acetolactate synthase I/II/III large subunit: 105974068, 105951670; acetolactate synthase I/III small subunit: VAT1 (105955639), 105959481, 105950558.
  Butanoic acid => Butanoyl-CoA. ATP + Butanoic acid + CoA <=> AMP + Diphosphate + Butanoyl-CoA (R01176, EC 6.2.1.2). Catalysed by acetate/butyrate---CoA ligase: 105949018, 105960781.
  Crotonoyl-CoA <=> (S)-3-Hydroxybutanoyl-CoA. (S)-3-Hydroxybutanoyl-CoA <=> Crotonoyl-CoA + H2O (R03026, EC 4.2.1.17). Catalysed by enoyl-CoA hydratase: ECHIA (105966608).
  (S)-3-Hydroxybutanoyl-CoA <=> Acetoacetyl-CoA. (S)-3-Hydroxybutanoyl-CoA + NADP+ <=> Acetoacetyl-CoA + NADPH + H+ (R01976, EC 1.1.1.157). Catalysed by 3-hydroxybutyryl-CoA dehydrogenase: 105967761.
  2-Oxoglutarate => 2-Hydroxyglutarate. 2-Hydroxyglutarate + FAD <=> 2-Oxoglutarate + FADH2 (R03534, EC 1.1.99.2). Catalysed by 2-hydroxyglutarate dehydrogenase: 105949407.
  4-Hydroxybutanoic acid <=> Succinate semialdehyde. 4-Hydroxybutanoic acid + NADP+ <=> Succinate semialdehyde + H+ + NADPH (R09281, EC 1.1.1.-). Catalysed by glyoxylate/succinic semialdehyde reductase: GLYR2 (105969929), GLYR1 (105965299).

Modules complete in this genome
  GABA (gamma-Aminobutyrate) shunt (M00027)
